Histidine metabolism - Halopseudomonas maritima
KEGG pathway harr00340
Organism: Halopseudomonas maritima (Prokaryotes > Bacteria > other Gammaproteobacteria > Halopseudomonas)
Derived from the reference map by orthology, which does not show that the pathway is active here.
Class: Metabolism > Amino acid metabolism

Histidine biosynthesis, PRPP => histidine (module M00026, complete in this genome):
(1) 5-Phospho-alpha-D-ribose 1-diphosphate <=> 1-(5-Phospho-D-ribosyl)-ATP. 1-(5-Phospho-D-ribosyl)-ATP + Diphosphate <=> ATP + 5-Phospho-alpha-D-ribose 1-diphosphate (R01071, EC 2.4.2.17). Catalysed by ATP phosphoribosyltransferase: hisG (HV822_12795); ATP phosphoribosyltransferase regulatory subunit: HV822_13955.
(2) 1-(5-Phospho-D-ribosyl)-ATP => Phosphoribosyl-AMP. 1-(5-Phospho-D-ribosyl)-ATP + H2O <=> Phosphoribosyl-AMP + Diphosphate (R04035, EC 3.6.1.31). Catalysed by phosphoribosyl-ATP pyrophosphohydrolase: HV822_07310.
(3) Phosphoribosyl-AMP => 5-(5-Phospho-D-ribosylaminoformimino)-1-(5-phosphoribosyl)-imidazole-4-carboxamide. Phosphoribosyl-AMP + H2O <=> 5-(5-Phospho-D-ribosylaminoformimino)-1-(5-phosphoribosyl)-imidazole-4-carboxamide (R04037, EC 3.5.4.19). Catalysed by phosphoribosyl-AMP cyclohydrolase: hisI (HV822_07305).
(4) 5-(5-Phospho-D-ribosylaminoformimino)-1-(5-phosphoribosyl)-imidazole-4-carboxamide <=> N-(5'-Phospho-D-1'-ribulosylformimino)-5-amino-1-(5''-phospho-D-ribosyl)-4-imidazolecarboxamide (R04640, EC 5.3.1.16). Catalysed by phosphoribosylformimino-5-aminoimidazole carboxamide ribotide isomerase: hisA (HV822_10520).
(5) N-(5'-Phospho-D-1'-ribulosylformimino)-5-amino-1-(5''-phospho-D-ribosyl)-4-imidazolecarboxamide => D-erythro-1-(Imidazol-4-yl)glycerol 3-phosphate. N-(5'-Phospho-D-1'-ribulosylformimino)-5-amino-1-(5''-phospho-D-ribosyl)-4-imidazolecarboxamide + L-Glutamine <=> D-erythro-1-(Imidazol-4-yl)glycerol 3-phosphate + 1-(5'-Phosphoribosyl)-5-amino-4-imidazolecarboxamide + L-Glutamate (R04558, EC 4.3.2.10). Catalysed by imidazole glycerol-phosphate synthase subunit HisF: hisF (HV822_10515); imidazole glycerol-phosphate synthase subunit HisH: hisH (HV822_10525).
(6) D-erythro-1-(Imidazol-4-yl)glycerol 3-phosphate => 3-(Imidazol-4-yl)-2-oxopropyl phosphate. D-erythro-1-(Imidazol-4-yl)glycerol 3-phosphate <=> 3-(Imidazol-4-yl)-2-oxopropyl phosphate + H2O (R03457, EC 4.2.1.19). Catalysed by imidazoleglycerol-phosphate dehydratase: hisB (HV822_10530).
(7) 3-(Imidazol-4-yl)-2-oxopropyl phosphate <=> L-Histidinol phosphate. L-Histidinol phosphate + 2-Oxoglutarate <=> 3-(Imidazol-4-yl)-2-oxopropyl phosphate + L-Glutamate (R03243, EC 2.6.1.9). Catalysed by histidinol-phosphate aminotransferase: hisC (HV822_02650), hisC (HV822_12805).
(8) L-Histidinol phosphate => L-Histidinol. L-Histidinol phosphate + H2O <=> L-Histidinol + Orthophosphate (R03013, EC 3.1.3.15). Catalysed by histidinol-phosphatase: HV822_05705.
(9) L-Histidinol => L-Histidinal. L-Histidinol + NAD+ <=> L-Histidinal + NADH + H+ (R03012, EC 1.1.1.23). Catalysed by histidinol dehydrogenase: hisD (HV822_12800).
(10) L-Histidinal => L-Histidine. L-Histidinal + H2O + NAD+ <=> L-Histidine + NADH + H+ (R01163, EC 1.1.1.23). Catalysed by histidinol dehydrogenase: hisD.

Further reactions:
- L-Glutamate + L-Cysteine => gamma-L-Glutamyl-L-cysteine. ATP + L-Glutamate + L-Cysteine <=> ADP + Orthophosphate + gamma-L-Glutamyl-L-cysteine (R00894, EC 6.3.2.2). Catalysed by glutamate---cysteine ligase: gshA (HV822_09780).
- L-Histidine => Hercynine. L-Histidine + 3 S-Adenosyl-L-methionine + H+ <=> Hercynine + 3 S-Adenosyl-L-homocysteine (R01169, EC 2.1.1.44). Catalysed by L-histidine Nalpha-methyltransferase: egtD (HV822_12695).
- Imidazole-4-acetaldehyde => Imidazole-4-acetate. Imidazole-4-acetaldehyde + NAD+ + H2O <=> Imidazole-4-acetate + NADH + H+ (R04065, EC 1.2.1.3). Catalysed by aldehyde dehydrogenase (NAD+): HV822_17140.

Modules complete in this genome:
- Histidine biosynthesis, PRPP => histidine (M00026)
